Organism: Arabidopsis thaliana
Source: PlantRegMap

Targets with a motif in open or footprinted chromatin (141):
ADT4, AGL51, AGP15, AMY1, APK2A, ASIL2, AT1G01180, AT1G01453, AT1G03290, AT1G22660, AT1G23040, AT1G23465, AT1G29240, AT1G32140, AT1G48953, AT1G49900, AT1G53380, AT1G55210, AT1G61880, AT1G64850, AT1G65120, AT1G65150, AT1G65160, AT1G66820, AT1G67920,
AT1G75150, AT1G75160, AT1G76994, AT1G77730, AT1G77890, AT1G79660, AT2G15320, AT2G22650, AT2G22660, AT2G24550, AT2G36030, AT2G39630, AT2G41640, AT2G43120, AT2G45720, AT3G01190, AT3G02910, AT3G03790, AT3G05350, AT3G09570, AT3G11415, AT3G12410, AT3G14830, AT3G16510, AT3G16800,
AT3G21781, AT3G22440, AT3G27110, AT3G48275, AT3G51190, AT3G52040, AT3G52050, AT3G56750, AT3G58210, AT3G63290, AT4G02230, AT4G08360, AT4G09690, AT4G11970, AT4G12840, AT4G12850, AT4G16050, AT4G17250, AT4G17700, AT4G28460, AT4G34840, AT4G35030, AT4G36610, AT4G38552, AT4G38560,
AT4G39670, AT5G03450, AT5G03452, AT5G04980, AT5G05330, AT5G10650, AT5G15420, AT5G18490, AT5G18661, AT5G24080, AT5G42410, AT5G42570, AT5G49350, AT5G49560, AT5G51260, AT5G57080, AT5G59930, AT5G64110, ATTPS6, BAG2, BCAT-2, BIP3, BRX, BZIP49, bZIP68,
CDC25, CGLD27, CRK36, CYP76C2, CYP86C2, DAZ2, EDL3, ERO1, FAB1B, FHY1, GAD5, GRP2B, HO4, IAA18, ICK1, MIR156h, MRL1, NAC082, NET3C, OFP17, PAP1, PHB5, PIMT1, PnsL1, PRA1.A3,
PRS2, RAD23B, REV3, RLP20, SCP2, SDR4, SIGA, SK42, SNL4, SPPL2, TTL4, UBQ10, UMAMIT20, WRKY75, YUC8, ZR3

Regulon: NAM targets
Transcription factor gene: AT1G52880
